Organism: Bradyrhizobium commune. Proteins placed by automatic annotation (unreviewed entries).

Sub-pathway: L-tryptophan from chorismate
Step 1 of 5: anthranilate synthase (EC 4.1.3.27). Genes: IC761_26825 (A0A7S9D451)
  chorismate + L-glutamine = anthranilate + pyruvate + L-glutamate + H(+) [RHEA:21732]
Step 2 of 5: anthranilate phosphoribosyltransferase (EC 2.4.2.18). Genes: trpD (IC761_17015, A0A7S9DDC9)
  N-(5-phospho-beta-D-ribosyl)anthranilate + diphosphate = 5-phospho-alpha-D-ribose 1-diphosphate + anthranilate [RHEA:11768]
Step 3 of 5: phosphoribosylanthranilate isomerase (EC 5.3.1.24). Genes: trpF (IC761_00440, A0A7S9D5X2)
  N-(5-phospho-beta-D-ribosyl)anthranilate = 1-(2-carboxyphenylamino)-1-deoxy-D-ribulose 5-phosphate [RHEA:21540]
Step 4 of 5: indole-3-glycerol-phosphate synthase (EC 4.1.1.48). Genes: trpC (IC761_17010, A0A7S9DC21)
  1-(2-carboxyphenylamino)-1-deoxy-D-ribulose 5-phosphate + H(+) = (1S,2R)-1-C-(indol-3-yl)glycerol 3-phosphate + CO2 + H2O [RHEA:23476]
Step 5 of 5: tryptophan synthase (EC 4.2.1.20). Genes: trpA (IC761_00425, A0A7S9D5X7), trpB (IC761_00435, A0A7S9D5Y4)
  (1S,2R)-1-C-(indol-3-yl)glycerol 3-phosphate + L-serine = D-glyceraldehyde 3-phosphate + L-tryptophan + H2O [RHEA:10532]

Pathway: L-tryptophan biosynthesis (amino-acid biosynthesis) in Bradyrhizobium commune.
